One subsystem of EMBL GEMs Dechloromonas aromatica RCB, a genome-scale metabolic model of Dechloromonas aromatica RCB: 11 reactions and 13 genes.
The model file names no subsystems; reactions are grouped by the subsystem or pathway that their identifiers have in BiGG, VMH, KEGG or MetaCyc, so a group may be only a fragment of its pathway.

- 2-Amino-4-hydroxy-6-(erythro-1,2,3-trihydroxypropyl)dihydropteridine triphosphate + 3 H2O => Dihydroneopterin + 2 H+ + 3 Phosphate in the cytosol. Alkaline phosphatase  Dihydroneopterin (EC 3.1.3.1), encoded by WP_011288955.1.
- Glycolaldehyde + H2O + NAD+ => Glycolate + 2 H+ + NADH in the cytosol. Glycolaldehyde dehydrogenase (EC 1.2.1.21), no gene assigned.
- 7,8-Dihydrofolate + NADP+ <=> NADPH + Folate in the cytosol. Dihydrofolate reductase, encoded by WP_011287299.1.
- NADPH + Folate => 7,8-Dihydrofolate + NADP+ in the cytosol. Folate reductase (EC 1.5.1.3), encoded by WP_011286345.1.
- 5-Formyltetrahydrofolate + H+ => H2O + 5,10-Methenyltetrahydrofolate in the cytosol. Aminomethyltransferase (EC 2.1.2.10), no gene assigned.
- H2O + 5,10-Methenyltetrahydrofolate <=> 10-Formyltetrahydrofolate + H+ in the cytosol. Methenyltetrahydrofolate cyclohydrolase (EC 3.5.4.9), encoded by WP_011286214.1.
- 10-Formyltetrahydrofolate + H2O => Formate + H+ + 5,6,7,8-Tetrahydrofolate in the cytosol. Formyltetrahydrofolate deformylase (EC 3.5.1.10), encoded by WP_041224594.1.
- Glycine + NAD+ + 5,6,7,8-Tetrahydrofolate => CO2 + 5,10-Methylenetetrahydrofolate + NADH + Ammonium in the cytosol. Glycine Cleavage System (EC 2.1.2.10), encoded by WP_011287559.1 or (WP_011286206.1 and WP_011287559.1 and WP_011288197.1 and WP_011288199.1) or (WP_011286206.1 and WP_011288197.1 and WP_011288198.1 and WP_011288199.1) or (WP_011288197.1 and WP_011288198.1 and WP_011288199.1 and WP_011288585.1).
- 5,10-Methylenetetrahydrofolate + NADP+ <=> 5,10-Methenyltetrahydrofolate + NADPH in the cytosol. Methylenetetrahydrofolate dehydrogenase (NADP) (EC 1.5.1.5), encoded by WP_011286214.1.
- H2O + 5,10-Methenyltetrahydrofolate => 5-Formyltetrahydrofolate + H+ in the cytosol. Tetrahydrofolate aminomethyltransferase (EC 2.1.2.10), encoded by WP_011286369.1.
- 2 H+ + 5,10-Methylenetetrahydrofolate + NADPH => 5-Methyltetrahydrofolate + NADP+ in the cytosol. 5 10 methylenetetrahydrofolatereductase  NADPH (EC 1.5.1.20), encoded by WP_011285952.1.

Subsystem: Folate Metabolism